# Fatty acid biosynthesis - Zonotrichia leucophrys gambelii (white-crowned sparrow)
KEGG pathway zle00061
Organism: Zonotrichia leucophrys gambelii (white-crowned sparrow) (Eukaryotes > Animals > Birds > Passeriformes)
Derived from the reference map by orthology, which does not show that the pathway is active here.
Only part of this genome's gene assignments is listed here.
Class: Metabolism > Lipid metabolism

[Fatty acid biosynthesis, elongation (module M00083, complete in this genome)]
1. Acetyl-[acyl-carrier protein] + Malonyl-[acyl-carrier protein] => Acetoacetyl-[acp]. Acetyl-[acyl-carrier protein] + Malonyl-[acyl-carrier protein] <=> Acetoacetyl-[acp] + CO2 + Acyl-carrier protein (R04355, EC 2.3.1.179, 2.3.1.85). Catalysed by fatty acid synthase, animal type: FASN (135455493); 3-oxoacyl-[acyl-carrier-protein] synthase II: OXSM (135443873).
2. Acetoacetyl-[acp] <=> (3R)-3-Hydroxybutanoyl-[acyl-carrier protein]. (3R)-3-Hydroxybutanoyl-[acyl-carrier protein] + NADP+ <=> Acetoacetyl-[acp] + NADPH + H+ (R04533, EC 2.3.1.85, 1.1.1.-). Catalysed by fatty acid synthase, animal type: FASN; carbonyl reductase 4 / 3-oxoacyl-[acyl-carrier protein] reductase beta subunit: CBR4 (135446621).
3. (3R)-3-Hydroxybutanoyl-[acyl-carrier protein] <=> But-2-enoyl-[acyl-carrier protein]. (3R)-3-Hydroxybutanoyl-[acyl-carrier protein] <=> But-2-enoyl-[acyl-carrier protein] + H2O (R04428, EC 2.3.1.85, 4.2.1.-). Catalysed by fatty acid synthase, animal type: FASN; 3-hydroxyacyl-thioester dehydratase, animal type: HTD2 (135453139).
4. But-2-enoyl-[acyl-carrier protein] <=> Butyryl-[acp]. Butyryl-[acp] + NADP+ <=> But-2-enoyl-[acyl-carrier protein] + NADPH + H+ (R04430, EC 2.3.1.85, 1.3.1.-). Catalysed by fatty acid synthase, animal type: FASN; mitochondrial enoyl-[acyl-carrier protein] reductase / trans-2-enoyl-CoA reductase: MECR (135457264).
5. Butyryl-[acp] + Malonyl-[acyl-carrier protein] => 3-Oxohexanoyl-[acp]. Butyryl-[acp] + Malonyl-[acyl-carrier protein] <=> 3-Oxohexanoyl-[acp] + CO2 + Acyl-carrier protein (R04952, EC 2.3.1.179, 2.3.1.85). Catalysed by fatty acid synthase, animal type: FASN; 3-oxoacyl-[acyl-carrier-protein] synthase II: OXSM.
6. 3-Oxohexanoyl-[acp] <=> (3R)-3-Hydroxyhexanoyl-[acyl-carrier protein]. (3R)-3-Hydroxyhexanoyl-[acyl-carrier protein] + NADP+ <=> 3-Oxohexanoyl-[acp] + NADPH + H+ (R04953, EC 2.3.1.85, 1.1.1.-). Catalysed by fatty acid synthase, animal type: FASN; carbonyl reductase 4 / 3-oxoacyl-[acyl-carrier protein] reductase beta subunit: CBR4.
7. (3R)-3-Hydroxyhexanoyl-[acyl-carrier protein] <=> trans-Hex-2-enoyl-[acp]. (3R)-3-Hydroxyhexanoyl-[acyl-carrier protein] <=> trans-Hex-2-enoyl-[acp] + H2O (R04954, EC 2.3.1.85, 4.2.1.-). Catalysed by fatty acid synthase, animal type: FASN; 3-hydroxyacyl-thioester dehydratase, animal type: HTD2.
8. trans-Hex-2-enoyl-[acp] <=> Hexanoyl-[acp]. Hexanoyl-[acp] + NADP+ <=> trans-Hex-2-enoyl-[acp] + NADPH + H+ (R04956, EC 2.3.1.85, 1.3.1.-). Catalysed by fatty acid synthase, animal type: FASN; mitochondrial enoyl-[acyl-carrier protein] reductase / trans-2-enoyl-CoA reductase: MECR.
9. Hexanoyl-[acp] + Malonyl-[acyl-carrier protein] => 3-Oxooctanoyl-[acp]. Hexanoyl-[acp] + Malonyl-[acyl-carrier protein] <=> 3-Oxooctanoyl-[acp] + CO2 + Acyl-carrier protein (R04957, EC 2.3.1.179, 2.3.1.85). Catalysed by fatty acid synthase, animal type: FASN; 3-oxoacyl-[acyl-carrier-protein] synthase II: OXSM.
10. 3-Oxooctanoyl-[acp] <=> (3R)-3-Hydroxyoctanoyl-[acyl-carrier protein]. (3R)-3-Hydroxyoctanoyl-[acyl-carrier protein] + NADP+ <=> 3-Oxooctanoyl-[acp] + NADPH + H+ (R04536, EC 2.3.1.85, 1.1.1.-). Catalysed by fatty acid synthase, animal type: FASN; carbonyl reductase 4 / 3-oxoacyl-[acyl-carrier protein] reductase beta subunit: CBR4.
11. (3R)-3-Hydroxyoctanoyl-[acyl-carrier protein] <=> trans-Oct-2-enoyl-[acp]. (3R)-3-Hydroxyoctanoyl-[acyl-carrier protein] <=> trans-Oct-2-enoyl-[acp] + H2O (R04537, EC 2.3.1.85, 4.2.1.-). Catalysed by fatty acid synthase, animal type: FASN; 3-hydroxyacyl-thioester dehydratase, animal type: HTD2.
12. trans-Oct-2-enoyl-[acp] <=> Octanoyl-[acp]. Octanoyl-[acp] + NADP+ <=> trans-Oct-2-enoyl-[acp] + NADPH + H+ (R04959, EC 2.3.1.85, 1.3.1.-). Catalysed by fatty acid synthase, animal type: FASN; mitochondrial enoyl-[acyl-carrier protein] reductase / trans-2-enoyl-CoA reductase: MECR.
13. Octanoyl-[acp] + Malonyl-[acyl-carrier protein] => 3-Oxodecanoyl-[acp]. Octanoyl-[acp] + Malonyl-[acyl-carrier protein] <=> 3-Oxodecanoyl-[acp] + CO2 + Acyl-carrier protein (R04960, EC 2.3.1.179, 2.3.1.85). Catalysed by fatty acid synthase, animal type: FASN; 3-oxoacyl-[acyl-carrier-protein] synthase II: OXSM.
14. 3-Oxodecanoyl-[acp] <=> (3R)-3-Hydroxydecanoyl-[acyl-carrier protein]. (3R)-3-Hydroxydecanoyl-[acyl-carrier protein] + NADP+ <=> 3-Oxodecanoyl-[acp] + NADPH (R04534, EC 2.3.1.85, 1.1.1.-). Catalysed by fatty acid synthase, animal type: FASN; carbonyl reductase 4 / 3-oxoacyl-[acyl-carrier protein] reductase beta subunit: CBR4.
15. (3R)-3-Hydroxydecanoyl-[acyl-carrier protein] <=> trans-Dec-2-enoyl-[acp]. (3R)-3-Hydroxydecanoyl-[acyl-carrier protein] <=> trans-Dec-2-enoyl-[acp] + H2O (R04535, EC 2.3.1.85, 4.2.1.-). Catalysed by fatty acid synthase, animal type: FASN; 3-hydroxyacyl-thioester dehydratase, animal type: HTD2.
16. trans-Dec-2-enoyl-[acp] <=> Decanoyl-[acp]. Decanoyl-[acp] + NADP+ <=> trans-Dec-2-enoyl-[acp] + NADPH + H+ (R04962, EC 2.3.1.85, 1.3.1.-). Catalysed by fatty acid synthase, animal type: FASN; mitochondrial enoyl-[acyl-carrier protein] reductase / trans-2-enoyl-CoA reductase: MECR.
17. Decanoyl-[acp] + Malonyl-[acyl-carrier protein] => 3-Oxododecanoyl-[acp]. Decanoyl-[acp] + Malonyl-[acyl-carrier protein] <=> 3-Oxododecanoyl-[acp] + CO2 + Acyl-carrier protein (R04963, EC 2.3.1.179, 2.3.1.85). Catalysed by fatty acid synthase, animal type: FASN; 3-oxoacyl-[acyl-carrier-protein] synthase II: OXSM.
18. 3-Oxododecanoyl-[acp] <=> (3R)-3-Hydroxydodecanoyl-[acyl-carrier protein]. (3R)-3-Hydroxydodecanoyl-[acyl-carrier protein] + NADP+ <=> 3-Oxododecanoyl-[acp] + NADPH + H+ (R04964, EC 2.3.1.85, 1.1.1.-). Catalysed by fatty acid synthase, animal type: FASN; carbonyl reductase 4 / 3-oxoacyl-[acyl-carrier protein] reductase beta subunit: CBR4.
19. (3R)-3-Hydroxydodecanoyl-[acyl-carrier protein] <=> trans-Dodec-2-enoyl-[acp]. (3R)-3-Hydroxydodecanoyl-[acyl-carrier protein] <=> trans-Dodec-2-enoyl-[acp] + H2O (R04965, EC 2.3.1.85, 4.2.1.-). Catalysed by fatty acid synthase, animal type: FASN; 3-hydroxyacyl-thioester dehydratase, animal type: HTD2.
20. trans-Dodec-2-enoyl-[acp] <=> Dodecanoyl-[acyl-carrier protein]. Dodecanoyl-[acyl-carrier protein] + NADP+ <=> trans-Dodec-2-enoyl-[acp] + NADPH + H+ (R04725, EC 2.3.1.85, 1.3.1.-). Catalysed by fatty acid synthase, animal type: FASN; mitochondrial enoyl-[acyl-carrier protein] reductase / trans-2-enoyl-CoA reductase: MECR.
21. Dodecanoyl-[acyl-carrier protein] + Malonyl-[acyl-carrier protein] => 3-Oxotetradecanoyl-[acp]. Dodecanoyl-[acyl-carrier protein] + Malonyl-[acyl-carrier protein] <=> 3-Oxotetradecanoyl-[acp] + CO2 + Acyl-carrier protein (R04726, EC 2.3.1.179, 2.3.1.85). Catalysed by fatty acid synthase, animal type: FASN; 3-oxoacyl-[acyl-carrier-protein] synthase II: OXSM.
22. 3-Oxotetradecanoyl-[acp] <=> (3R)-3-Hydroxytetradecanoyl-[acyl-carrier protein]. (3R)-3-Hydroxytetradecanoyl-[acyl-carrier protein] + NADP+ <=> 3-Oxotetradecanoyl-[acp] + NADPH + H+ (R04566, EC 2.3.1.85, 1.1.1.-). Catalysed by fatty acid synthase, animal type: FASN; carbonyl reductase 4 / 3-oxoacyl-[acyl-carrier protein] reductase beta subunit: CBR4.
23. (3R)-3-Hydroxytetradecanoyl-[acyl-carrier protein] <=> trans-Tetradec-2-enoyl-[acp]. (3R)-3-Hydroxytetradecanoyl-[acyl-carrier protein] <=> trans-Tetradec-2-enoyl-[acp] + H2O (R04568, EC 2.3.1.85, 4.2.1.-). Catalysed by fatty acid synthase, animal type: FASN; 3-hydroxyacyl-thioester dehydratase, animal type: HTD2.
24. trans-Tetradec-2-enoyl-[acp] <=> Tetradecanoyl-[acp]. Tetradecanoyl-[acp] + NADP+ <=> trans-Tetradec-2-enoyl-[acp] + NADPH + H+ (R04967, EC 2.3.1.85, 1.3.1.-). Catalysed by fatty acid synthase, animal type: FASN; mitochondrial enoyl-[acyl-carrier protein] reductase / trans-2-enoyl-CoA reductase: MECR.
25. Tetradecanoyl-[acp] + Malonyl-[acyl-carrier protein] => 3-Oxohexadecanoyl-[acp]. Tetradecanoyl-[acp] + Malonyl-[acyl-carrier protein] <=> 3-Oxohexadecanoyl-[acp] + CO2 + Acyl-carrier protein (R04968, EC 2.3.1.179, 2.3.1.85). Catalysed by fatty acid synthase, animal type: FASN; 3-oxoacyl-[acyl-carrier-protein] synthase II: OXSM.
26. 3-Oxohexadecanoyl-[acp] <=> (3R)-3-Hydroxypalmitoyl-[acyl-carrier protein]. (3R)-3-Hydroxypalmitoyl-[acyl-carrier protein] + NADP+ <=> 3-Oxohexadecanoyl-[acp] + NADPH + H+ (R04543, EC 2.3.1.85, 1.1.1.-). Catalysed by fatty acid synthase, animal type: FASN; carbonyl reductase 4 / 3-oxoacyl-[acyl-carrier protein] reductase beta subunit: CBR4.
27. (3R)-3-Hydroxypalmitoyl-[acyl-carrier protein] <=> trans-Hexadec-2-enoyl-[acp]. (3R)-3-Hydroxypalmitoyl-[acyl-carrier protein] <=> trans-Hexadec-2-enoyl-[acp] + H2O (R04544, EC 2.3.1.85, 4.2.1.-). Catalysed by fatty acid synthase, animal type: FASN; 3-hydroxyacyl-thioester dehydratase, animal type: HTD2.
28. trans-Hexadec-2-enoyl-[acp] <=> Hexadecanoyl-[acp]. Hexadecanoyl-[acp] + NADP+ <=> trans-Hexadec-2-enoyl-[acp] + NADPH + H+ (R04970, EC 2.3.1.85, 1.3.1.-). Catalysed by fatty acid synthase, animal type: FASN; mitochondrial enoyl-[acyl-carrier protein] reductase / trans-2-enoyl-CoA reductase: MECR.

[Fatty acid biosynthesis, initiation (module M00082, complete in this genome)]
1. Acetyl-CoA <=> Malonyl-CoA. ATP + Acetyl-CoA + HCO3- <=> ADP + Orthophosphate + Malonyl-CoA (R00742, EC 6.4.1.2). Catalysed by acetyl-CoA carboxylase / biotin carboxylase 2: ACACB (135454500); acetyl-CoA carboxylase / biotin carboxylase 1: ACACA (135455750).
2. Malonyl-CoA => Malonyl-[acyl-carrier protein]. Malonyl-CoA + Acyl-carrier protein <=> CoA + Malonyl-[acyl-carrier protein] (R01626, EC 2.3.1.39, 2.3.1.85). Catalysed by [acyl-carrier-protein] S-malonyltransferase: MCAT (135442203); fatty acid synthase, animal type: FASN.
3. From the substrate of step 1: Acetyl-CoA => Acetyl-[acyl-carrier protein]. Acetyl-CoA + Acyl-carrier protein <=> CoA + Acetyl-[acyl-carrier protein] (R01624, EC 2.3.1.85). Catalysed by fatty acid synthase, animal type: FASN.
4. Acetyl-[acyl-carrier protein] + Malonyl-[acyl-carrier protein] => Acetoacetyl-[acp]. Reaction R04355 (FASN, OXSM), as in step 1 of module M00083.

[Further reactions]
  Hexadecanoic acid => Palmitoyl-CoA. ATP + Hexadecanoic acid + CoA <=> AMP + Palmitoyl-CoA + Diphosphate (R01280, EC 6.2.1.3). Catalysed by long-chain-fatty-acid---CoA ligase: ACSL1 (135446576), ACSL4 (135447983), ACSL5 (135449657), ACSL3 (135451524), ACSL6 (135453833); long-chain-fatty-acid---CoA ligase: ACSBG1 (135452065), ACSBG2 (135459005).
  Acyl-[acyl-carrier protein] + Malonyl-[acyl-carrier protein] => 3-Oxoacyl-[acyl-carrier protein]. Acyl-[acyl-carrier protein] + Malonyl-[acyl-carrier protein] <=> 3-Oxoacyl-[acyl-carrier protein] + CO2 + Acyl-carrier protein (R02768, EC 2.3.1.179). Catalysed by 3-oxoacyl-[acyl-carrier-protein] synthase II: OXSM.
  3-Oxoacyl-[acyl-carrier protein] <=> (3R)-3-Hydroxyacyl-[acyl-carrier protein]. (3R)-3-Hydroxyacyl-[acyl-carrier protein] + NADP+ <=> 3-Oxoacyl-[acyl-carrier protein] + NADPH + H+ (R02767, EC 1.1.1.-). Catalysed by carbonyl reductase 4 / 3-oxoacyl-[acyl-carrier protein] reductase beta subunit: CBR4.
  (3R)-3-Hydroxyacyl-[acyl-carrier protein] <=> trans-2,3-Dehydroacyl-[acyl-carrier protein]. (3R)-3-Hydroxyacyl-[acyl-carrier protein] <=> trans-2,3-Dehydroacyl-[acyl-carrier protein] + H2O (R10208, EC 4.2.1.-). Catalysed by 3-hydroxyacyl-thioester dehydratase, animal type: HTD2.
  trans-2,3-Dehydroacyl-[acyl-carrier protein] <=> Acyl-[acyl-carrier protein]. Acyl-[acyl-carrier protein] + NADP+ <=> trans-2,3-Dehydroacyl-[acyl-carrier protein] + NADPH + H+ (R01404, EC 1.3.1.-). Catalysed by fatty acid synthase, animal type: FASN; mitochondrial enoyl-[acyl-carrier protein] reductase / trans-2-enoyl-CoA reductase: MECR.
  Hexadecanoyl-[acp] + Malonyl-[acyl-carrier protein] => 3-Oxostearoyl-[acp]. Hexadecanoyl-[acp] + Malonyl-[acyl-carrier protein] <=> 3-Oxostearoyl-[acp] + Acyl-carrier protein + CO2 (R07762, EC 2.3.1.179). Catalysed by 3-oxoacyl-[acyl-carrier-protein] synthase II: OXSM.
  Octanoyl-[acp] => Octanoic acid. Octanoyl-[acp] + H2O <=> Acyl-carrier protein + Octanoic acid (R08157, EC 3.1.2.21). Catalysed by medium-chain acyl-[acyl-carrier-protein] hydrolase: OLAH (135443706).
  Decanoyl-[acp] => Decanoic acid. Decanoyl-[acp] + H2O <=> Acyl-carrier protein + Decanoic acid (R08158, EC 3.1.2.21). Catalysed by medium-chain acyl-[acyl-carrier-protein] hydrolase: OLAH.
  Dodecanoyl-[acyl-carrier protein] => Dodecanoic acid. Dodecanoyl-[acyl-carrier protein] + H2O <=> Acyl-carrier protein + Dodecanoic acid (R04014, EC 3.1.2.21). Catalysed by medium-chain acyl-[acyl-carrier-protein] hydrolase: OLAH.
  Tetradecanoyl-[acp] => Tetradecanoic acid. Tetradecanoyl-[acp] + H2O <=> Acyl-carrier protein + Tetradecanoic acid (R08159, EC 3.1.2.14). Catalysed by fatty acid synthase, animal type: FASN.
  Hexadecanoyl-[acp] => Hexadecanoic acid. Hexadecanoyl-[acp] + H2O <=> Acyl-carrier protein + Hexadecanoic acid (R01706, EC 2.3.1.85). Catalysed by fatty acid synthase, animal type: FASN.
  Malonyl-CoA + Acetyl-CoA => Long-chain fatty acid. Acetyl-CoA + n Malonyl-CoA + 2n NADPH + 2n H+ <=> Long-chain fatty acid + n CO2 + 2n NADP+ + (n+1) CoA + n H2O (R05188, EC 2.3.1.85). Catalysed by fatty acid synthase, animal type: FASN.
  Long-chain fatty acid => Long-chain acyl-CoA. ATP + Long-chain fatty acid + CoA <=> AMP + Diphosphate + Long-chain acyl-CoA (R00390, EC 6.2.1.3). Catalysed by long-chain-fatty-acid---CoA ligase: ACSL1, ACSL4, ACSL5, ACSL3, ACSL6; long-chain-fatty-acid---CoA ligase: ACSBG1, ACSBG2.
  Malonate => Malonyl-CoA. ATP + Malonate + CoA <=> AMP + Diphosphate + Malonyl-CoA (R12300, EC 6.2.1.76, 6.2.1.-). Catalysed by malonyl-CoA/methylmalonyl-CoA synthetase: ACSF3 (135452985).
  Long-chain acyl-[acyl-carrier protein] => Long-chain fatty acid. Long-chain acyl-[acyl-carrier protein] + H2O <=> Acyl-carrier protein + Long-chain fatty acid (R12329, EC 3.1.2.21). Catalysed by medium-chain acyl-[acyl-carrier-protein] hydrolase: OLAH.

[Modules complete in this genome]
  beta-Oxidation, acyl-CoA synthesis (M00086)
  Fatty acid biosynthesis, initiation (M00082)
  Fatty acid biosynthesis, elongation (M00083)
